Protein modification > tyrosine sulfation > tyrosyl protein sulfotransferase
Eragrostis curvula, MapMan bin assignment (PLAZA 5.0)

Identifier: 18.6.1
Parent bin: Protein modification > tyrosine sulfation

Genes assigned to this bin (2):
- EJB05_46156
- EJB05_46130
